1,4-dihydroxy-2-naphthoate biosynthesis in Blastococcus tunisiensis

Class: Quinol/quinone metabolism. Proteins placed by automatic annotation (unreviewed entries).

Sub-pathway: 1,4-dihydroxy-2-naphthoate from chorismate
Step 2 of 7: 2-succinyl-5-enolpyruvyl-6-hydroxy-3-cyclohexene-1-carboxylic-acid synthase (EC 2.2.1.9). Genes: menD (SAMN05216574_101130, A0A1I1VW75)
  isochorismate + 2-oxoglutarate + H(+) = 5-enolpyruvoyl-6-hydroxy-2-succinyl-cyclohex-3-ene-1-carboxylate + CO2 [RHEA:25593]
Step 4 of 7: o-succinylbenzoate synthase (EC 4.2.1.113). Genes: menC (SAMN05216574_101129, A0A1I1VWJ0)
  (1R,6R)-6-hydroxy-2-succinyl-cyclohexa-2,4-diene-1-carboxylate = 2-succinylbenzoate + H2O [RHEA:10196]
Step 6 of 7: 1,4-dihydroxy-2-naphthoyl-CoA synthase (EC 4.1.3.36). Genes: menB (SAMN05216574_11565, A0A1I2JC09)
  2-succinylbenzoyl-CoA + H(+) = 1,4-dihydroxy-2-naphthoyl-CoA + H2O [RHEA:26562]
